Folate biosynthesis in Pelagibacterium halotolerans B2
Subsystem of EMBL GEMs Pelagibacterium halotolerans B2, a genome-scale metabolic model of Pelagibacterium halotolerans B2. It holds 3 reactions and 3 genes.
The model file names no subsystems; reactions are grouped by the subsystem or pathway that their identifiers have in BiGG, VMH, KEGG or MetaCyc, so a group may be only a fragment of its pathway.

reaction | equation | compartment | EC | gene rule | PMID
Dihydroneopterin aldolase | Dihydroneopterin -> Glycolaldehyde + 2 Amino 4 hydroxy 6 hydroxymethyl 7 8 dihydropteridine | cytosol | - | WP_014130802.1 or WP_014130803.1 | -
Dihydropteroate synthase | 4-Aminobenzoate + 2 Amino 4 hydroxy 6 hydroxymethyl 7 8 dihydropteridine -> Dihydropteroate + H2O | cytosol | - | WP_014130801.1 | -
PABB | Chorismate + Ammonium -> 4-amino-4-deoxychorismate + H2O | cytosol | 2.6.1.85 | - | -